# Cell wall organisation > hemicellulose > arabinogalactan > biosynthesis > beta-1,3-arabinofuranosyltransferase (RAY)

Organism: Sequoiadendron giganteum
Source: MapMan bin assignment (PLAZA 5.0)

Genes assigned to this bin (1):
- SEGI_02615

Identifier: 21.2.5.1.4
Parent bin: Cell wall organisation > hemicellulose > arabinogalactan > biosynthesis
